Organism: Eucalyptus grandis
Source: MapMan bin assignment (PLAZA 5.0)

Lipid transporter (2):
- LOC104416937 (ABC transporter G family member STR2)
- LOC104456351 (ABC transporter G family member STR)

Phosphate transporter (1):
LOC104415248

MapMan bin: External stimuli response > symbiont > solute transport
Identifier: 26.10.4
Parent bin: External stimuli response > symbiont
Child terms with annotated genes: External stimuli response > symbiont > solute transport > lipid transporter (STR) (2); External stimuli response > symbiont > solute transport > phosphate transporter (PT4) (1)
